# pantoprazole pharmacokinetics pathway

Organism: Canis lupus familiaris
Source: Rat Genome Database Pathway Ontology annotations
Evidence codes: ISO sequence orthology

The pathway of processing - absorption, distribution, metabolism or elimination - of pantoprazole, a compound in the class of proton pump inhibitors. Genetic variations can result in changes in the availability of the drug.

Genes annotated directly (2):
- ATP4A (ATPase H+/K+ transporting subunit alpha): ISO from SMPDB
- ATP4B (ATPase H+/K+ transporting subunit beta): ISO from SMPDB

Identifier: PW:0001889
Parent terms: is a pantoprazole drug pathway
